A KEGG organism pathway
Organism: Garra rufa (doctor fish) (Eukaryotes > Animals > Fishes > Cypriniformes)
Genes are placed on KEGG's reference pathway by orthology. The organism may not use every step.

Reaction sequence 1:
1) Ammonia => Carbamoyl phosphate. 2 ATP + Ammonia + CO2 + H2O <=> 2 ADP + Orthophosphate + Carbamoyl phosphate (R00149, EC 6.3.4.16). Catalysed by carbamoyl-phosphate synthase (ammonia): cps1 (141336370).
2) Carbamoyl phosphate + L-Ornithine => L-Citrulline. Carbamoyl phosphate + L-Ornithine <=> Orthophosphate + L-Citrulline (R01398, EC 2.1.3.3). Catalysed by ornithine carbamoyltransferase: otc (141340467).
3) L-Citrulline + L-Aspartate => N-(L-Arginino)succinate. ATP + L-Citrulline + L-Aspartate <=> AMP + Diphosphate + N-(L-Arginino)succinate (R01954, EC 6.3.4.5). Catalysed by argininosuccinate synthase: ass1 (141335444).
4) N-(L-Arginino)succinate => L-Arginine + Fumarate. N-(L-Arginino)succinate <=> Fumarate + L-Arginine (R01086, EC 4.3.2.1). Catalysed by argininosuccinate lyase: asl (141292752).
5) L-Arginine => L-Ornithine + Urea. L-Arginine + H2O <=> L-Ornithine + Urea (R00551, EC 3.5.3.1). Catalysed by arginase: arg1 (141297291), arg2 (141325255), 141325260.

Reaction sequence 2 (genes listed for only part of it):
1) Ammonia => L-Glutamine. ATP + L-Glutamate + Ammonia <=> ADP + Orthophosphate + L-Glutamine (R00253, EC 6.3.1.2). Catalysed by glutamine synthetase: 141292431, 141292534, glula (141344223), glulb (141346933).
2) L-Glutamine => Carbamoyl phosphate. 2 ATP + L-Glutamine + HCO3- + H2O <=> 2 ADP + Orthophosphate + L-Glutamate + Carbamoyl phosphate (R00575, EC 6.3.5.5). Catalysed by carbamoyl-phosphate synthase / aspartate carbamoyltransferase / dihydroorotase: cad (141348592).
3) Carbamoyl phosphate => L-Citrulline. Reaction R01398 (otc), as in step 2 of reaction sequence 1.
4) L-Citrulline => N-(L-Arginino)succinate. Reaction R01954 (ass1), as in step 3 of reaction sequence 1.
5) N-(L-Arginino)succinate => L-Arginine. Reaction R01086 (asl), as in step 4 of reaction sequence 1.
6) L-Arginine => CO2 + Ammonia. Reaction R13308. No gene is listed for this step.

Further reactions:
* L-Glutamate => N-Acetyl-L-glutamate. Acetyl-CoA + L-Glutamate <=> CoA + N-Acetyl-L-glutamate (R00259, EC 2.3.1.1). Catalysed by N-acetylglutamate synthase: nags (141323443).
* N-Acetylornithine => L-Ornithine. N-Acetylornithine + H2O <=> Acetate + L-Ornithine (R00669, EC 3.5.1.14). Catalysed by aminoacylase: 141338645, 141338646.
* L-Glutamate <=> Ammonia. L-Glutamate + NAD+ + H2O <=> 2-Oxoglutarate + Ammonia + NADH + H+ (R00243, EC 1.4.1.3). Catalysed by glutamate dehydrogenase (NAD(P)+): glud1b (141297447), glud1a (141325385).
* L-Glutamate <=> Ammonia. L-Glutamate + NADP+ + H2O <=> 2-Oxoglutarate + Ammonia + NADPH + H+ (R00248, EC 1.4.1.3). Catalysed by glutamate dehydrogenase (NAD(P)+): glud1b, glud1a.
* L-Arginine <=> L-Citrulline. 2 L-Arginine + 4 Oxygen + 3 NADPH + 3 H+ <=> 2 Nitric oxide + 2 L-Citrulline + 3 NADP+ + 4 H2O (R00557, EC 1.14.13.39). Catalysed by nitric-oxide synthase, brain: nos1 (141334580).
* L-Glutamine => Ammonia. L-Glutamine + H2O <=> L-Glutamate + Ammonia (R00256, EC 3.5.1.2, 6.3.5.5). Catalysed by glutaminase: gls2a (141286670), glsl (141301761), glsa (141337838), gls2b (141338320), 141338334, glsb (141340697); carbamoyl-phosphate synthase / aspartate carbamoyltransferase / dihydroorotase: cad.
* 2-Oxoglutarate => L-Glutamate. L-Alanine + 2-Oxoglutarate <=> Pyruvate + L-Glutamate (R00258, EC 2.6.1.2). Catalysed by alanine transaminase: 141343534, gpt (141344378).
* 2-Oxoglutarate => L-Glutamate. L-Aspartate + 2-Oxoglutarate <=> Oxaloacetate + L-Glutamate (R00355, EC 2.6.1.1). Catalysed by aspartate aminotransferase, cytoplasmic: got1l1 (141300439), got1 (141325190); aspartate aminotransferase, mitochondrial: got2b (141331088), 141345467, got2a (141345486).

This pathway is Arginine biosynthesis - Garra rufa (doctor fish).
KEGG pathway grf00220
Class: Metabolism > Amino acid metabolism

Modules complete in this genome:
* Urea cycle (M00029)
* Arginine biosynthesis, ornithine => arginine (M00844)
